L-isoleucine biosynthesis in Stakelama sediminis

Class: Amino-acid biosynthesis. Proteins placed by automatic annotation (unreviewed entries).

Sub-pathway: L-isoleucine from 2-oxobutanoate
Step 1 of 4: acetolactate synthase (EC 2.2.1.6). Genes: FHR23_000155 (A0A840YUD6), FHR23_000156 (A0A840YUL6)
  2 pyruvate + H(+) = (2S)-2-acetolactate + CO2 [RHEA:25249]
Step 2 of 4: ketol-acid reductoisomerase (NADP(+)) (EC 1.1.1.86); ketol-acid reductoisomerase [NAD(P)(+)] (EC 1.1.1.383). Genes: ilvC (FHR23_000157, A0A840YUK1)
  (2R)-2,3-dihydroxy-3-methylbutanoate + NADP(+) = (2S)-2-acetolactate + NADPH + H(+) [RHEA:22068]
  (2R,3R)-2,3-dihydroxy-3-methylpentanoate + NADP(+) = (S)-2-ethyl-2-hydroxy-3-oxobutanoate + NADPH + H(+) [RHEA:13493]
Step 3 of 4: dihydroxy-acid dehydratase (EC 4.2.1.9). Genes: ilvD (FHR23_001825, A0A840YZH9)
  (2R,3R)-2,3-dihydroxy-3-methylpentanoate = (S)-3-methyl-2-oxopentanoate + H2O [RHEA:27694]
  (2R)-2,3-dihydroxy-3-methylbutanoate = 3-methyl-2-oxobutanoate + H2O [RHEA:24809]
Step 4 of 4: branched-chain-amino-acid transaminase (EC 2.6.1.42). Genes: FHR23_002496 (A0A840Z0V8)
  L-isoleucine + 2-oxoglutarate = (S)-3-methyl-2-oxopentanoate + L-glutamate [RHEA:24801]
  L-leucine + 2-oxoglutarate = 4-methyl-2-oxopentanoate + L-glutamate [RHEA:18321]
  L-valine + 2-oxoglutarate = 3-methyl-2-oxobutanoate + L-glutamate [RHEA:24813]
